Organism: Pisum sativum
Source: MapMan bin assignment (PLAZA 5.0)

Large ribosomal subunit proteome (39):
Psat0ss7220g0040, Psat1g015120, Psat1g056160, Psat1g091000, Psat1g164400, Psat1g164640, Psat1g200400, Psat2g023600, Psat2g170440, Psat3g150240, Psat3g204920, Psat4g007600, Psat4g038680, Psat4g096320, Psat4g176520, Psat4g220560, Psat5g032360, Psat5g056880, Psat5g077520, Psat5g090160, Psat5g104400, Psat5g207880, Psat5g221560, Psat6g030200, Psat6g032760,
Psat6g036480, Psat6g046920, Psat6g047600, Psat6g053600, Psat6g101760, Psat6g152720, Psat6g157720, Psat6g172680, Psat6g233080, Psat7g012480, Psat7g123320, Psat7g163880, Psat7g208000, Psat7g227360

Small ribosomal subunit proteome (22):
Psat1g140000, Psat3g037680, Psat5g026240, Psat4g062640, Psat7g249240, Psat2g183080, Psat7g258560, Psat6g114960, Psat0s5319g0120, Psat3g169680, Psat5g134240, Psat7g046360, Psat3g002480, Psat0s922g0240, Psat6g075200, Psat7g162680, Psat7g012480, Psat5g001280, Psat0s11495g0040, Psat5g300640, Psat2g183160, Psat0s5319g0080

Proteins (3):
Psat1g181920, Psat3g073200, Psat7g043680

MapMan bin: Protein biosynthesis > organelle machinery > mitochondrial ribosome
Identifier: 17.7.1
Parent bin: Protein biosynthesis > organelle machinery
Child terms with annotated genes: Protein biosynthesis > organelle machinery > mitochondrial ribosome > large ribosomal subunit proteome (39); Protein biosynthesis > organelle machinery > mitochondrial ribosome > small ribosomal subunit proteome (22); Protein biosynthesis > organelle machinery > mitochondrial ribosome > mitochondrial ribosome-associated proteins (3)
